D-alanine biosynthesis in Piscinibacter aquaticus

Class: Amino-acid biosynthesis. Proteins placed by automatic annotation (unreviewed entries).

Sub-pathway: D-alanine from L-alanine
Step 1 of 1: alanine racemase (EC 5.1.1.1). Genes: alr (FSC37_21035, A0A5C6U591)
  L-alanine = D-alanine [RHEA:20249]
